EMBL GEMs Marinomonas aquimarina CECT 5080: Glycine, serine, alanine, and threonine metabolism
Organism: Marinomonas aquimarina CECT 5080
4 reactions and 3 genes.
The model file names no subsystems; reactions are grouped by the subsystem or pathway that their identifiers have in BiGG, VMH, KEGG or MetaCyc, so a group may be only a fragment of its pathway.

- L-2-Amino-3-oxobutanoate + CoA → Acetyl-CoA + Glycine in the cytosol. Glycine C acetyltransferase  irreversible (EC 2.3.1.37), encoded by WP_067213352.1.
- L-Homoserine + NAD+ ⇌ L-Aspartate 4-semialdehyde + H+ + NADH in the cytosol. HSDx (EC 1.1.1.3), encoded by WP_067212064.1.
- L-Allo-threonine → Acetaldehyde + Glycine in the cytosol. L-allo-Threonine Aldolase (EC 4.1.2.5), encoded by WP_067209404.1.
- L-Threonine → Acetaldehyde + Glycine in the cytosol. Threonine aldolase (EC 4.1.2.5), encoded by WP_067209404.1.

Genes: WP_067213352.1, WP_067212064.1, WP_067209404.1